Polypeptide chain elongation in Heyndrickxia oleronia

Class: Protein biosynthesis. Proteins placed by automatic annotation (unreviewed entries).

Other members. Genes: efp (BWZ43_02800, A0A8E2LH51)
